Protoporphyrin-IX biosynthesis in Mycolicibacterium duvalii

Class: Porphyrin-containing compound metabolism. Proteins placed by automatic annotation (unreviewed entries).

Sub-pathway: 5-aminolevulinate from L-glutamyl-tRNA(Glu)
Step 1 of 2: glutamyl-tRNA reductase (EC 1.2.1.70). Genes: hemA (MDUV_37270, A0A7I7K461)
  (S)-4-amino-5-oxopentanoate + tRNA(Glu) + NADP(+) = L-glutamyl-tRNA(Glu) + NADPH + H(+) [RHEA:12344]
Step 2 of 2: glutamate-1-semialdehyde 2,1-aminomutase (EC 5.4.3.8). Genes: hemL (MDUV_37060, A0A7I7K3W4)
  (S)-4-amino-5-oxopentanoate = 5-aminolevulinate [RHEA:14265]

Sub-pathway: coproporphyrinogen-III from 5-aminolevulinate
Step 1 of 4: porphobilinogen synthase (EC 4.2.1.24). Genes: hemB (MDUV_37240, A0A7I7K5I4)
  2 5-aminolevulinate = porphobilinogen + 2 H2O + H(+) [RHEA:24064]
Step 4 of 4: uroporphyrinogen decarboxylase (EC 4.1.1.37). Genes: hemE (MDUV_20890, A0A7I7K152)
  uroporphyrinogen III + 4 H(+) = coproporphyrinogen III + 4 CO2 [RHEA:19865]
